Quorum sensing - Algibacter luteus
KEGG pathway alut02024
Organism: Algibacter luteus (Prokaryotes > Bacteria > Bacteroidota > Algibacter)
Derived from the reference map by orthology, which does not show that the pathway is active here.
Only part of this genome's gene assignments is listed here.
Class: Cellular Processes > Cellular community - prokaryotes

[Genes]
- O5O44_12885: anthranilate synthase component I family protein [K01657; EC 4.1.3.27]
- O5O44_12890: aminodeoxychorismate/anthranilate synthase component II [K01658; EC 4.1.3.27]
- O5O44_05580: long-chain fatty acid--CoA ligase [K01897; EC 6.2.1.3]
- O5O44_05730: ABC transporter substrate-binding protein [K02035]
- secA (O5O44_12330): preprotein translocase subunit SecA [K03070; EC 7.4.2.8]
- secE (O5O44_12605): preprotein translocase subunit SecE [K03073]
- secG (O5O44_14815): preprotein translocase subunit SecG [K03075]
- secY (O5O44_04205): preprotein translocase subunit SecY [K03076]
- ffh (O5O44_04310): signal recognition particle protein [K03106; EC 3.6.5.4]
- ftsY (O5O44_12385): fused signal recognition particle receptor [K03110]
- yajC (O5O44_12040): preprotein translocase subunit YajC [K03210]
- yidC (O5O44_07915): YidC/Oxa1 family membrane protein insertase [K03217]
- ribD (O5O44_07745): bifunctional diaminohydroxyphosphoribosylaminopyrimidine deaminase/5-amino-6-(5-phosphoribosylamino)uracil reductase RibD [K11752; EC 3.5.4.26, 1.1.1.193]
- secDF (O5O44_04495): SecD/SecF fusion protein [K12257]
